Carbohydrate-active enzymes of one genome, by CAZy family (locus or protein name [GenBank protein]).
Glycoside Hydrolases (GH) in 40 proteins; GlycosylTransferases (GT) in 55 proteins; Carbohydrate Esterases (CE) in 9 proteins; Carbohydrate-Binding Modules (CBM) in 7 proteins

GH1
  AAC389_08620 [WZF26908.1]
  AAC389_11370 [WZF28117.1]
GH2
  AAC389_15985 [WZF22728.1]
GH3
  AAC389_00385 [WZF25372.1]
  AAC389_13185 [WZF27746.1]
GH5
  AAC389_07695 [WZF26733.1]
  AAC389_22740 [WZF24008.1]
GH13
  AAC389_11635 (TreY) [WZF27459.1]
  AAC389_13285 [WZF27762.1]
  AAC389_13625 [WZF27819.1]
GH15
  AAC389_12925 [WZF27697.1]
  AAC389_28370 (OtsB) [WZF25062.1]
GH23
  AAC389_30075 [WZF28322.1]
GH25
  AAC389_24250 [WZF24297.1]
GH39
  AAC389_15950 (fragment) [WZF22721.1]
  AAC389_15945 [WZF22720.1]
GH43
  AAC389_26065 [WZF28248.1]
GH57
  AAC389_06410 [WZF28055.1]
GH63
  AAC389_24255 [WZF24298.1]
GH71
  AAC389_28445 [WZF25075.1]
GH76
  AAC389_01920 [WZF25658.1]
GH183
  AAC389_21565 [WZF23783.1]
  AAC389_13385 [WZF28140.1]
  AAC389_21525 [WZF23775.1]
GH184
  AAC389_10520 [WZF27260.1]
GHnc
  AAC389_15435 [WZF22623.1]
  AAC389_14840 [WZF22513.1]
  AAC389_16290 [WZF22787.1]
  AAC389_05980 [WZF26419.1]
  AAC389_16295 [WZF22788.1]
  AAC389_15895 [WZF22711.1]
  AAC389_14835 [WZF22512.1]
  AAC389_15080 [WZF22558.1]
  AAC389_01390 [WZF25561.1]
  AAC389_17675 [WZF23049.1]
GHnc+CBM50
  AAC389_08890 [WZF26953.1]
GT1
  AAC389_08095 [WZF26810.1]
  AAC389_00085 [WZF25317.1]
GT2
  AAC389_12650 [WZF27645.1]
  AAC389_25980 [WZF24624.1]
  AAC389_01405 [WZF28000.1]
  AAC389_05560 [WZF26346.1]
  AAC389_01430 [WZF25567.1]
  AAC389_04145 [WZF26077.1]
  AAC389_03950 (MftF) [WZF26042.1]
  AAC389_25975 [WZF24623.1]
  AAC389_06820 [WZF26573.1]
  AAC389_01480 [WZF25576.1]
  AAC389_29470 [WZF28277.1]
  AAC389_04045 [WZF26059.1]
  AAC389_25995 [WZF24627.1]
  AAC389_25785 [WZF24587.1]
GT4
  AAC389_02995 (MshA) [WZF28016.1]
  AAC389_15930 (fragment) [WZF22717.1]
  AAC389_15915 [WZF22714.1]
  AAC389_15940 [WZF22719.1]
  AAC389_00335 [WZF25363.1]
  AAC389_01470 [WZF25574.1]
  AAC389_02820 [WZF25832.1]
  AAC389_14880 (GlgA) [WZF22520.1]
  AAC389_03435 [WZF25949.1]
  AAC389_08685 [WZF26915.1]
  AAC389_12065 [WZF27540.1]
  AAC389_06405 [WZF26497.1]
  AAC389_01485 [WZF25577.1]
GT20
  AAC389_29300 [WZF25239.1]
  AAC389_01300 [WZF25544.1]
GT26
  AAC389_01425 (fragment) [WZF28001.1]
  AAC389_01490 [WZF25578.1]
GT28
  AAC389_11905 (MurG) [WZF27509.1]
GT35
  AAC389_13620 (GlgP) [WZF27818.1]
GT39
  AAC389_16335 [WZF28170.1]
GT51
  AAC389_27090 [WZF28254.1]
  AAC389_06945 [WZF26596.1]
  AAC389_23710 [WZF28229.1]
  AAC389_24060 [WZF24261.1]
GT53
  AAC389_25855 [WZF24601.1]
  AAC389_25860 [WZF28245.1]
  AAC389_11365 [WZF28116.1]
GT81
  AAC389_14905 [WZF22525.1]
GT85
  AAC389_25895 [WZF28246.1]
GT87
  AAC389_26640 [WZF24743.1]
  AAC389_09170 [WZF27007.1]
  AAC389_03795 [WZF26012.1]
GT89
  AAC389_25800 (ZomB) [WZF24590.1]
GT119
  AAC389_11910 (FtsW) [WZF27510.1]
  AAC389_18345 (FtsW) [WZF23178.1]
  AAC389_24780 [WZF24397.1]
GTnc
  AAC389_08590 [WZF26902.1]
  AAC389_01205 [WZF25526.1]
  AAC389_01435 [WZF25568.1]
CE1
  AAC389_12300 [WZF27582.1]
  AAC389_21265 [WZF28214.1]
  AAC389_25810 [WZF24592.1]
  AAC389_25805 [WZF24591.1]
CE4
  AAC389_18295 (PuuE) [WZF23168.1]
CE9
  AAC389_29215 [WZF25222.1]
  AAC389_13990 [WZF27884.1]
CE14
  AAC389_15025 (MshB) [WZF22548.1]
  AAC389_15420 (McA) [WZF28165.1]
CBM48+GH13
  AAC389_11730 (TreZ) [WZF27476.1]
  AAC389_13630 (GlgB) [WZF27820.1]
  AAC389_11630 (GlgX) [WZF27458.1]
CBM50
  AAC389_01055 [WZF25499.1]
  AAC389_14195 [WZF27923.1]
CBM67+GH78
  AAC389_24025 (fragment) [WZF24255.1]

Name of this entry: Rhodococcus qingshengii Ray.